Protein neddylation in Callorhinus ursinus

Class: Protein modification. Proteins placed by automatic annotation (unreviewed entries).

Other members. Genes: UBA3 (A0A3Q7Q336), NAE1 (A0A3Q7RVX0)
